Organism: Populus alba x Populus glandulosa

Ligands in cell-cell communication lists:
Pag.A08G001710.7.v3.1: listed by PlantPhoneDB; from orthologs
Pag.A08G001710.8.v3.1: listed by PlantPhoneDB; from orthologs
Pag.B08G001616.7.v3.1: listed by PlantPhoneDB; from orthologs
Pag.B08G001616.8.v3.1: listed by PlantPhoneDB; from orthologs

Receptor: Pag.B01G001391.1.v3.1